Cntn6
Organism: Mus musculus (translated from human by orthology)
Evidence: text mining, prediction, high-throughput screens or automatic expansion of pathway diagrams; not curated as such by hand
Identifier: Q9JMB8
Protein name: Contactin-6

Text-mined or predicted regulation:
1. Transcription factors without a cited paper, each regulates transcription of Cntn6: Atf4, Pax8 [ReMap, DoRothEA confidence D]; Ctcf, Egr1, Mitf, Prdm14, Runx1, Sox2, Stat1, Tal1, Tp53 [PAZAR, DoRothEA confidence D]